PHAs Metabolism in Candidatus Vesicomyosocius okutanii HA
Subsystem of EMBL GEMs Candidatus Vesicomyosocius okutanii HA, a genome-scale metabolic model of Candidatus Vesicomyosocius okutanii HA. It holds 10 reactions and 1 gene.
The model file names no subsystems; reactions are grouped by the subsystem or pathway that their identifiers have in BiGG, VMH, KEGG or MetaCyc, so a group may be only a fragment of its pathway.

1. 3 Hydroxyacyl ACPCoA Transacylase
   (R)-3-Hydroxydecanoyl-[acyl-carrier protein] + Coenzyme A ⇌ Acyl carrier protein + (R)-Hydroxydecanoyl-CoA  (cytosol)

2. 3 Hydroxyacyl ACPCoA Transacylase
   (R)-3-Hydroxydodecanoyl-[acyl-carrier protein] + Coenzyme A ⇌ Acyl carrier protein + (R)-3-Hydroxydodecanoyl-CoA  (cytosol)

3. 3 Hydroxyacyl ACPCoA Transacylase
   (R)-3-Hydroxytetradecanoyl-[acyl-carrier protein] + Coenzyme A ⇌ Acyl carrier protein + (R)-3-hydroxytetradecanoyl-coa  (cytosol)

4. 3 Hydroxyacyl ACPCoA Transacylase
   (R)-3-Hydroxyhexanoyl-[acyl-carrier protein] + Coenzyme A ⇌ Acyl carrier protein + (R)-Hydroxyhexanoyl-CoA  (cytosol)

5. 3 Hydroxyacyl ACPCoA Transacylase
   (R)-3-Hydroxyoctanoyl-[acyl-carrier protein] + Coenzyme A ⇌ Acyl carrier protein + (R)-Hydroxyoctanoyl-CoA  (cytosol)

6. 3R  3 Hydroxyacyl CoANADP oxidoreductase, EC 1.1.1.36
   3-Oxooctanoyl-CoA + H+ + Nicotinamide adenine dinucleotide phosphate - reduced ⇌ Nicotinamide adenine dinucleotide phosphate + (R)-Hydroxyoctanoyl-CoA  (cytosol)
   Genes: WP_011930197.1

7. 3R  3 Hydroxyacyl CoANADP oxidoreductase, EC 1.1.1.36
   3-Oxohexanoyl-CoA + H+ + Nicotinamide adenine dinucleotide phosphate - reduced ⇌ Nicotinamide adenine dinucleotide phosphate + (R)-Hydroxyhexanoyl-CoA  (cytosol)
   Genes: WP_011930197.1

8. 3R  3 Hydroxyacyl CoANADP oxidoreductase, EC 1.1.1.36
   3-Oxotetradecanoyl-CoA + H+ + Nicotinamide adenine dinucleotide phosphate - reduced ⇌ Nicotinamide adenine dinucleotide phosphate + (R)-3-hydroxytetradecanoyl-coa  (cytosol)
   Genes: WP_011930197.1

9. R  Hydroxyacyl CoANADP oxidoreductase
   3-Oxododecanoyl-CoA + H+ + Nicotinamide adenine dinucleotide phosphate - reduced ⇌ Nicotinamide adenine dinucleotide phosphate + (R)-3-Hydroxydodecanoyl-CoA  (cytosol)
   Genes: WP_011930197.1

10. 3R  3 Hydroxyacyl CoANADP oxidoreductase, EC 1.1.1.36
   3-Oxodecanoyl-CoA + H+ + Nicotinamide adenine dinucleotide phosphate - reduced ⇌ Nicotinamide adenine dinucleotide phosphate + (R)-Hydroxydecanoyl-CoA  (cytosol)
   Genes: WP_011930197.1